# Glycolysis / Gluconeogenesis - Wenzhouxiangella sp. AB-CW3
KEGG pathway wez00010
Organism: Wenzhouxiangella sp. AB-CW3 (Prokaryotes > Bacteria > other Gammaproteobacteria > Wenzhouxiangella)
The steps and any description are KEGG's general ones. This genome's genes are matched to them by orthology.
Class: Metabolism > Carbohydrate metabolism

Gluconeogenesis, oxaloacetate => fructose-6P (module M00003, complete in this genome)
1. Oxaloacetate => Phosphoenolpyruvate. GTP + Oxaloacetate <=> GDP + Phosphoenolpyruvate + CO2 (R00431, EC 4.1.1.32). Catalysed by phosphoenolpyruvate carboxykinase (GTP): IC757_01285. Alternatively: ITP + Oxaloacetate <=> IDP + Phosphoenolpyruvate + CO2 (R00726, EC 4.1.1.32). Catalysed by phosphoenolpyruvate carboxykinase (GTP): IC757_01285.
2. Phosphoenolpyruvate <=> 2-Phospho-D-glycerate. 2-Phospho-D-glycerate <=> Phosphoenolpyruvate + H2O (R00658, EC 4.2.1.11). Catalysed by enolase 1/2/3: eno (IC757_02110).
3. 2-Phospho-D-glycerate <=> 3-Phospho-D-glycerate (R01518, EC 5.4.2.12). Catalysed by 2,3-bisphosphoglycerate-independent phosphoglycerate mutase: IC757_07980.
4. 3-Phospho-D-glycerate <=> 3-Phospho-D-glyceroyl phosphate. ATP + 3-Phospho-D-glycerate <=> ADP + 3-Phospho-D-glyceroyl phosphate (R01512, EC 2.7.2.3). Catalysed by phosphoglycerate kinase: IC757_15580.
5. 3-Phospho-D-glyceroyl phosphate <=> D-Glyceraldehyde 3-phosphate. D-Glyceraldehyde 3-phosphate + Orthophosphate + NAD+ <=> 3-Phospho-D-glyceroyl phosphate + NADH + H+ (R01061, EC 1.2.1.12). Catalysed by glyceraldehyde 3-phosphate dehydrogenase (phosphorylating): gap (IC757_15585).
6. D-Glyceraldehyde 3-phosphate <=> Glycerone phosphate (R01015, EC 5.3.1.1). Catalysed by triosephosphate isomerase (TIM): IC757_13855.
7. Glycerone phosphate + D-Glyceraldehyde 3-phosphate <=> D-Fructose 1,6-bisphosphate. D-Fructose 1,6-bisphosphate <=> Glycerone phosphate + D-Glyceraldehyde 3-phosphate (R01068, EC 4.1.2.13). Catalysed by fructose-bisphosphate aldolase, class I: IC757_15440.
8. D-Fructose 1,6-bisphosphate => D-Fructose 6-phosphate. D-Fructose 1,6-bisphosphate + H2O <=> D-Fructose 6-phosphate + Orthophosphate (R00762, EC 3.1.3.11). Catalysed by fructose-1,6-bisphosphatase I: IC757_03060.

Pyruvate oxidation, pyruvate => acetyl-CoA (module M00307, complete in this genome)
1. Pyruvate + Thiamin diphosphate => 2-(alpha-Hydroxyethyl)thiamine diphosphate. Pyruvate + Thiamin diphosphate <=> 2-(alpha-Hydroxyethyl)thiamine diphosphate + CO2 (R00014, EC 1.2.4.1). Catalysed by pyruvate dehydrogenase E1 component: aceE (IC757_15355).
2. 2-(alpha-Hydroxyethyl)thiamine diphosphate + Enzyme N6-(lipoyl)lysine <=> [Dihydrolipoyllysine-residue acetyltransferase] S-acetyldihydrolipoyllysine + Thiamin diphosphate (R03270, EC 1.2.4.1). Catalysed by pyruvate dehydrogenase E1 component: aceE.
3. [Dihydrolipoyllysine-residue acetyltransferase] S-acetyldihydrolipoyllysine <=> Acetyl-CoA + Enzyme N6-(dihydrolipoyl)lysine. Acetyl-CoA + Enzyme N6-(dihydrolipoyl)lysine <=> CoA + [Dihydrolipoyllysine-residue acetyltransferase] S-acetyldihydrolipoyllysine (R02569, EC 2.3.1.12). Catalysed by pyruvate dehydrogenase E2 component (dihydrolipoyllysine-residue acetyltransferase): aceF (IC757_15350).
* Alternative to steps 1-3: Pyruvate => Acetyl-CoA. Pyruvate + CoA + NAD+ <=> Acetyl-CoA + CO2 + NADH + H+ (R00209, EC 1.2.1.104). Catalysed by pyruvate dehydrogenase E1 component: aceE; dihydrolipoyl dehydrogenase: lpdA (IC757_08810), lpdA (IC757_15340); pyruvate dehydrogenase E2 component (dihydrolipoyllysine-residue acetyltransferase): aceF. Alternatively: 2 Reduced ferredoxin + Acetyl-CoA + CO2 + 2 H+ <=> 2 Oxidized ferredoxin + Pyruvate + CoA (R01196, EC 1.2.7.11). Catalysed by 2-oxoglutarate/2-oxoacid ferredoxin oxidoreductase subunit alpha: IC757_15965, IC757_07005; 2-oxoglutarate/2-oxoacid ferredoxin oxidoreductase subunit beta: IC757_15970, IC757_07000.
4. Enzyme N6-(dihydrolipoyl)lysine <=> Enzyme N6-(lipoyl)lysine. Enzyme N6-(dihydrolipoyl)lysine + NAD+ <=> Enzyme N6-(lipoyl)lysine + NADH + H+ (R07618, EC 1.8.1.4). Catalysed by dihydrolipoyl dehydrogenase: lpdA.

Glycolysis (Embden-Meyerhof pathway), glucose => pyruvate (module M00001, partly present)
1. alpha-D-Glucose => alpha-D-Glucose 6-phosphate. Reaction R01786 or R02189 or R09085. No gene is listed for this step.
2. alpha-D-Glucose 6-phosphate <=> D-Fructose 6-phosphate (R13199, EC 5.3.1.9). Catalysed by glucose-6-phosphate isomerase: IC757_03050.
3. D-Fructose 6-phosphate => D-Fructose 1,6-bisphosphate. ATP + D-Fructose 6-phosphate <=> ADP + D-Fructose 1,6-bisphosphate (R00756, EC 2.7.1.11). Catalysed by ATP-dependent phosphofructokinase / diphosphate-dependent phosphofructokinase: IC757_01280.
4. D-Fructose 1,6-bisphosphate <=> Glycerone phosphate + D-Glyceraldehyde 3-phosphate. Reaction R01068 (IC757_15440), as in step 7 of module M00003.
5. Glycerone phosphate <=> D-Glyceraldehyde 3-phosphate. Reaction R01015 (IC757_13855), as in step 6 of module M00003.
6. D-Glyceraldehyde 3-phosphate <=> 3-Phospho-D-glyceroyl phosphate. Reaction R01061 (gap), as in step 5 of module M00003.
7. 3-Phospho-D-glyceroyl phosphate <=> 3-Phospho-D-glycerate. Reaction R01512 (IC757_15580), as in step 4 of module M00003.
8. 3-Phospho-D-glycerate <=> 2-Phospho-D-glycerate. Reaction R01518 (IC757_07980), as in step 3 of module M00003.
9. 2-Phospho-D-glycerate <=> Phosphoenolpyruvate. Reaction R00658 (eno), as in step 2 of module M00003.
10. Phosphoenolpyruvate => Pyruvate. ATP + Pyruvate <=> ADP + Phosphoenolpyruvate (R00200, EC 2.7.1.40). Catalysed by pyruvate kinase: pyk (IC757_15445).

Further reactions
* alpha-D-Glucose 6-phosphate <=> beta-D-Glucose 6-phosphate (R02739, EC 5.3.1.9). Catalysed by glucose-6-phosphate isomerase: IC757_03050.
* alpha-D-Glucose 6-phosphate <=> beta-D-Fructose 6-phosphate (R02740, EC 5.3.1.9). Catalysed by glucose-6-phosphate isomerase: IC757_03050.
* D-Fructose 6-phosphate <=> D-Fructose 1,6-bisphosphate. Diphosphate + D-Fructose 6-phosphate <=> Orthophosphate + D-Fructose 1,6-bisphosphate (R00764, EC 2.7.1.90). Catalysed by ATP-dependent phosphofructokinase / diphosphate-dependent phosphofructokinase: IC757_01280.
* Pyruvate <=> Phosphoenolpyruvate. ATP + Pyruvate + H2O <=> AMP + Phosphoenolpyruvate + Orthophosphate (R00199, EC 2.7.9.2). Catalysed by pyruvate, water dikinase: ppsA (IC757_09270).
* Acetate => Acetyl-CoA. ATP + Acetate + CoA <=> AMP + Diphosphate + Acetyl-CoA (R00235, EC 6.2.1.1). Catalysed by acetyl-CoA synthetase: acs (IC757_13985).
* Acetaldehyde <=> Acetate. Acetaldehyde + NAD+ + H2O <=> Acetate + NADH + H+ (R00710, EC 1.2.1.3). Catalysed by aldehyde dehydrogenase (NAD+): IC757_11710.
* Ethanol <=> Acetaldehyde. Ethanol + NAD+ <=> Acetaldehyde + NADH + H+ (R00754, EC 1.1.1.1). Catalysed by alcohol dehydrogenase, propanol-preferring: IC757_05335.
* D-Glucose 1-phosphate <=> alpha-D-Glucose 6-phosphate (R00959, EC 5.4.2.2). Catalysed by phosphomannomutase / phosphoglucomutase: IC757_04480.

Modules complete in this genome
* Glycolysis, core module involving three-carbon compounds (M00002)
* Gluconeogenesis, oxaloacetate => fructose-6P (M00003)
* Pyruvate oxidation, pyruvate => acetyl-CoA (M00307)
